Pathway: Purine metabolism - Algimonas porphyrae
KEGG pathway apop00230
Organism: Algimonas porphyrae (Prokaryotes > Bacteria > Alphaproteobacteria > Algimonas)
Genes are placed on KEGG's reference pathway by orthology. The organism may not use every step.
Only part of this genome's gene assignments is listed here.
Class: Metabolism > Nucleotide metabolism

De novo purine biosynthesis, PRPP + glutamine => IMP (module M00048, complete in this genome)
(1) 5-Phospho-alpha-D-ribose 1-diphosphate + L-Glutamine => 5-Phosphoribosylamine. 5-Phosphoribosylamine + Diphosphate + L-Glutamate <=> L-Glutamine + 5-Phospho-alpha-D-ribose 1-diphosphate + H2O (R01072, EC 2.4.2.14). Catalysed by amidophosphoribosyltransferase: purF (AB6B39_11105).
(2) 5-Phosphoribosylamine => 5'-Phosphoribosylglycinamide. ATP + 5-Phosphoribosylamine + Glycine <=> ADP + Orthophosphate + 5'-Phosphoribosylglycinamide (R04144, EC 6.3.4.13). Catalysed by phosphoribosylamine---glycine ligase: purD (AB6B39_13895).
(3) 5'-Phosphoribosylglycinamide => 5'-Phosphoribosyl-N-formylglycinamide. 10-Formyltetrahydrofolate + 5'-Phosphoribosylglycinamide <=> Tetrahydrofolate + 5'-Phosphoribosyl-N-formylglycinamide (R04325, EC 2.1.2.2). Catalysed by phosphoribosylglycinamide formyltransferase 1: purN (AB6B39_13800).
(4) 5'-Phosphoribosyl-N-formylglycinamide => 2-(Formamido)-N1-(5'-phosphoribosyl)acetamidine. ATP + 5'-Phosphoribosyl-N-formylglycinamide + L-Glutamine + H2O <=> ADP + Orthophosphate + 2-(Formamido)-N1-(5'-phosphoribosyl)acetamidine + L-Glutamate (R04463, EC 6.3.5.3). Catalysed by phosphoribosylformylglycinamidine synthase subunit PurS: purS (AB6B39_11235); phosphoribosylformylglycinamidine synthase subunit PurQ / glutaminase: purQ (AB6B39_11240); phosphoribosylformylglycinamidine synthase subunit PurL: purL (AB6B39_11245).
(5) 2-(Formamido)-N1-(5'-phosphoribosyl)acetamidine => Aminoimidazole ribotide. ATP + 2-(Formamido)-N1-(5'-phosphoribosyl)acetamidine <=> ADP + Orthophosphate + Aminoimidazole ribotide (R04208, EC 6.3.3.1). Catalysed by phosphoribosylformylglycinamidine cyclo-ligase: purM (AB6B39_13795).
(6) Aminoimidazole ribotide => 5-Carboxyamino-1-(5-phospho-D-ribosyl)imidazole. ATP + Aminoimidazole ribotide + HCO3- <=> ADP + Orthophosphate + 5-Carboxyamino-1-(5-phospho-D-ribosyl)imidazole (R07404, EC 6.3.4.18). Catalysed by 5-(carboxyamino)imidazole ribonucleotide synthase: AB6B39_14200.
(7) 5-Carboxyamino-1-(5-phospho-D-ribosyl)imidazole <=> 1-(5-Phospho-D-ribosyl)-5-amino-4-imidazolecarboxylate (R07405, EC 5.4.99.18). Catalysed by 5-(carboxyamino)imidazole ribonucleotide mutase: purE (AB6B39_14195).
(8) 1-(5-Phospho-D-ribosyl)-5-amino-4-imidazolecarboxylate <=> 1-(5'-Phosphoribosyl)-5-amino-4-(N-succinocarboxamide)-imidazole. ATP + 1-(5-Phospho-D-ribosyl)-5-amino-4-imidazolecarboxylate + L-Aspartate <=> ADP + Orthophosphate + 1-(5'-Phosphoribosyl)-5-amino-4-(N-succinocarboxamide)-imidazole (R04591, EC 6.3.2.6). Catalysed by phosphoribosylaminoimidazole-succinocarboxamide synthase: purC (AB6B39_11230).
(9) 1-(5'-Phosphoribosyl)-5-amino-4-(N-succinocarboxamide)-imidazole <=> 1-(5'-Phosphoribosyl)-5-amino-4-imidazolecarboxamide. 1-(5'-Phosphoribosyl)-5-amino-4-(N-succinocarboxamide)-imidazole <=> Fumarate + 1-(5'-Phosphoribosyl)-5-amino-4-imidazolecarboxamide (R04559, EC 4.3.2.2). Catalysed by adenylosuccinate lyase: purB (AB6B39_08410).
(10) 1-(5'-Phosphoribosyl)-5-amino-4-imidazolecarboxamide => 1-(5'-Phosphoribosyl)-5-formamido-4-imidazolecarboxamide. 10-Formyltetrahydrofolate + 1-(5'-Phosphoribosyl)-5-amino-4-imidazolecarboxamide <=> Tetrahydrofolate + 1-(5'-Phosphoribosyl)-5-formamido-4-imidazolecarboxamide (R04560, EC 2.1.2.3). Catalysed by phosphoribosylaminoimidazolecarboxamide formyltransferase / IMP cyclohydrolase: purH (AB6B39_00605).
(11) 1-(5'-Phosphoribosyl)-5-formamido-4-imidazolecarboxamide <=> IMP. IMP + H2O <=> 1-(5'-Phosphoribosyl)-5-formamido-4-imidazolecarboxamide (R01127, EC 3.5.4.10). Catalysed by phosphoribosylaminoimidazolecarboxamide formyltransferase / IMP cyclohydrolase: purH.

Guanine ribonucleotide biosynthesis, IMP => GDP,GTP (module M00050, complete in this genome)
(1) IMP => Xanthosine 5'-phosphate. IMP + NAD+ + H2O <=> Xanthosine 5'-phosphate + NADH + H+ (R01130, EC 1.1.1.205). Catalysed by IMP dehydrogenase: guaB (AB6B39_09530).
(2) Xanthosine 5'-phosphate => GMP. ATP + Xanthosine 5'-phosphate + Ammonia <=> AMP + Diphosphate + GMP (R01230, EC 6.3.5.2). Catalysed by GMP synthase (glutamine-hydrolysing): guaA (AB6B39_09520). Alternatively: ATP + Xanthosine 5'-phosphate + L-Glutamine + H2O <=> AMP + Diphosphate + GMP + L-Glutamate (R01231, EC 6.3.5.2). Catalysed by GMP synthase (glutamine-hydrolysing): guaA.
(3) GMP <=> GDP. ATP + GMP <=> ADP + GDP (R00332, EC 2.7.4.8). Catalysed by guanylate kinase: gmk (AB6B39_12085).
(4) GDP <=> GTP. ATP + GDP <=> ADP + GTP (R00330, EC 2.7.4.6). Catalysed by nucleoside-diphosphate kinase: ndk (AB6B39_13805).

Adenine ribonucleotide biosynthesis, IMP => ADP,ATP (module M00049, complete in this genome)
(1) IMP => N6-(1,2-Dicarboxyethyl)-AMP. Reaction R01135.
(2) N6-(1,2-Dicarboxyethyl)-AMP => AMP. N6-(1,2-Dicarboxyethyl)-AMP <=> Fumarate + AMP (R01083, EC 4.3.2.2). Catalysed by adenylosuccinate lyase: purB.
(3) AMP <=> ADP. Reaction R00127 or R00333.
(4) ADP <=> ATP. ATP + NDP <=> ADP + Nucleoside triphosphate (R00331, EC 2.7.4.6). Catalysed by nucleoside-diphosphate kinase: ndk.

Adenine ribonucleotide degradation, AMP => Urate (module M00958, partly present)
(1) AMP => IMP. Reaction R00181.
(2) IMP => Inosine. IMP + H2O <=> Inosine + Orthophosphate (R01126, EC 3.1.3.5). Catalysed by 5'/3'-nucleotidase: surE (AB6B39_10910).
(3) From the substrate of step 1: AMP => Adenosine. AMP + H2O <=> Adenosine + Orthophosphate (R00183, EC 3.1.3.5). Catalysed by 5'/3'-nucleotidase: surE.
(4) Adenosine => Inosine. Adenosine + H2O <=> Inosine + Ammonia (R01560, EC 3.5.4.4). Catalysed by purine-nucleoside/S-methyl-5'-thioadenosine phosphorylase / adenosine deaminase: pgeF (AB6B39_10985).
(5) Inosine <=> Hypoxanthine. Inosine + Orthophosphate <=> Hypoxanthine + alpha-D-Ribose 1-phosphate (R01863, EC 2.4.2.1). Catalysed by purine-nucleoside/S-methyl-5'-thioadenosine phosphorylase / adenosine deaminase: pgeF.
(6) Hypoxanthine => Xanthine. Reaction R01768 or R01769.
(7) Xanthine => Urate. Reaction R02103 or R02107.

Guanine ribonucleotide degradation, GMP => Urate (module M00959, partly present)
(1) GMP => Guanosine. GMP + H2O <=> Guanosine + Orthophosphate (R01227, EC 3.1.3.5). Catalysed by 5'/3'-nucleotidase: surE.
(2) Guanosine <=> Guanine. Guanosine + Orthophosphate <=> Guanine + alpha-D-Ribose 1-phosphate (R02147, EC 2.4.2.1). Catalysed by purine-nucleoside/S-methyl-5'-thioadenosine phosphorylase / adenosine deaminase: pgeF.
(3) Guanine => Xanthine. Reaction R01676.
(4) Xanthine => Urate. Reaction R02103 or R02107.

Further reactions
* dADP <=> dATP. ATP + dADP <=> ADP + dATP (R01137, EC 2.7.4.6). Catalysed by nucleoside-diphosphate kinase: ndk.
* dAMP <=> Deoxyadenosine. dAMP + H2O <=> Deoxyadenosine + Orthophosphate (R02088, EC 3.1.3.5). Catalysed by 5'/3'-nucleotidase: surE.
* Adenosine <=> Adenine. Adenosine + Orthophosphate <=> Adenine + alpha-D-Ribose 1-phosphate (R01561, EC 2.4.2.1). Catalysed by purine-nucleoside/S-methyl-5'-thioadenosine phosphorylase / adenosine deaminase: pgeF.
* Xanthosine 5'-phosphate => Xanthosine. Xanthosine 5'-phosphate + H2O <=> Xanthosine + Orthophosphate (R02719, EC 3.1.3.5). Catalysed by 5'/3'-nucleotidase: surE.
* ATP => AMP. ATP + H2O <=> AMP + Diphosphate (R00087, EC 3.6.1.9). Catalysed by nucleoside triphosphate diphosphatase: mazG (AB6B39_08010).
* dGDP <=> dGTP. ATP + dGDP <=> ADP + dGTP (R01857, EC 2.7.4.6). Catalysed by nucleoside-diphosphate kinase: ndk.
* dGTP => dGMP. dGTP + H2O <=> dGMP + Diphosphate (R01855, EC 3.6.1.-). Catalysed by XTP/dITP diphosphohydrolase: rdgB (AB6B39_15345).
* dGMP <=> Deoxyguanosine. dGMP + H2O <=> Deoxyguanosine + Orthophosphate (R01968, EC 3.1.3.5). Catalysed by 5'/3'-nucleotidase: surE.
* dGMP <=> dGDP. ATP + dGMP <=> ADP + dGDP (R02090, EC 2.7.4.8). Catalysed by guanylate kinase: gmk.
* N6-Succino-2-amino-2'-deoxyadenylate => dZMP. N6-Succino-2-amino-2'-deoxyadenylate <=> dZMP + Fumarate (R12851, EC 4.3.2.2). Catalysed by adenylosuccinate lyase: purB.
* dZMP => dZDP. dZMP + ATP <=> dZDP + ADP (R12852, EC 2.7.4.8). Catalysed by guanylate kinase: gmk.
* dZDP => dZTP. dZDP + ATP <=> dZTP + ADP (R12853, EC 2.7.4.6). Catalysed by nucleoside-diphosphate kinase: ndk.
* GTP => GMP. GTP + H2O <=> GMP + Diphosphate (R00426, EC 3.6.1.9). Catalysed by nucleoside triphosphate diphosphatase: mazG.
* GTP => Guanosine 3'-diphosphate 5'-triphosphate. ATP + GTP <=> AMP + Guanosine 3'-diphosphate 5'-triphosphate (R00429, EC 2.7.6.5). Catalysed by GTP diphosphokinase / guanosine-3',5'-bis(diphosphate) 3'-diphosphatase: AB6B39_11450.
* Guanosine 3',5'-bis(diphosphate) <=> GDP. Guanosine 3',5'-bis(diphosphate) + H2O <=> GDP + Diphosphate (R00336, EC 3.1.7.2). Catalysed by GTP diphosphokinase / guanosine-3',5'-bis(diphosphate) 3'-diphosphatase: AB6B39_11450.
* IDP <=> ITP. ATP + IDP <=> ADP + ITP (R00722, EC 2.7.4.6). Catalysed by nucleoside-diphosphate kinase: ndk.
* ITP => IMP. ITP + H2O <=> IMP + Diphosphate (R00720, EC 3.6.1.66). Catalysed by XTP/dITP diphosphohydrolase: rdgB; nucleoside triphosphate diphosphatase: mazG.
* XTP => Xanthosine 5'-phosphate. XTP + H2O <=> Xanthosine 5'-phosphate + Diphosphate (R02720, EC 3.6.1.66). Catalysed by XTP/dITP diphosphohydrolase: rdgB.
* dIDP <=> dITP. ATP + dIDP <=> ADP + dITP (R03530, EC 2.7.4.6). Catalysed by nucleoside-diphosphate kinase: ndk.
* dITP => 2'-Deoxyinosine 5'-phosphate. dITP + H2O <=> 2'-Deoxyinosine 5'-phosphate + Diphosphate (R03531, EC 3.6.1.66). Catalysed by XTP/dITP diphosphohydrolase: rdgB.
* 3'-AMP => Adenosine. 3'-AMP + H2O <=> Adenosine + Orthophosphate (R01562, EC 3.1.3.6). Catalysed by 5'/3'-nucleotidase: surE.
* Guanosine 3'-phosphate => Guanosine. Guanosine 3'-phosphate + H2O <=> Guanosine + Orthophosphate (R02148, EC 3.1.3.6). Catalysed by 5'/3'-nucleotidase: surE.
* Sulfate => Adenylyl sulfate. ATP + Sulfate <=> Diphosphate + Adenylyl sulfate (R00529, EC 2.7.7.4). Catalysed by bifunctional enzyme CysN/CysC: cysN (AB6B39_14440); sulfate adenylyltransferase subunit 2: cysD (AB6B39_14435).
* Adenylyl sulfate => 3'-Phosphoadenylyl sulfate. ATP + Adenylyl sulfate <=> ADP + 3'-Phosphoadenylyl sulfate (R00509, EC 2.7.1.25). Catalysed by bifunctional enzyme CysN/CysC: cysN.

Modules complete in this genome
* De novo purine biosynthesis, PRPP + glutamine => IMP (M00048)
* Adenine ribonucleotide biosynthesis, IMP => ADP,ATP (M00049)
* Guanine ribonucleotide biosynthesis, IMP => GDP,GTP (M00050)
